# Cellular respiration > tricarboxylic acid cycle > 2-oxoglutarate dehydrogenase complex

Organism: Pisum sativum
Source: MapMan bin assignment (PLAZA 5.0)

Cellular respiration > tricarboxylic acid cycle > 2-oxoglutarate dehydrogenase complex > component E1 (2):
Psat3g184040 Psat6g236280

Cellular respiration > tricarboxylic acid cycle > 2-oxoglutarate dehydrogenase complex > component E2 (1):
Psat2g014160

Cellular respiration > tricarboxylic acid cycle > 2-oxoglutarate dehydrogenase complex > dihydrolipoamide dehydrogenase component E3 (1):
Psat0s2692g0120

Identifier: 2.3.4
Parent bin: Cellular respiration > tricarboxylic acid cycle
Child terms with annotated genes: Cellular respiration > tricarboxylic acid cycle > 2-oxoglutarate dehydrogenase complex > component E1 (2); Cellular respiration > tricarboxylic acid cycle > 2-oxoglutarate dehydrogenase complex > component E2 (1); Cellular respiration > tricarboxylic acid cycle > 2-oxoglutarate dehydrogenase complex > dihydrolipoamide dehydrogenase component E3 (1)
